(S)-allantoin degradation in Aquamicrobium defluvii

Class: Nitrogen metabolism. Proteins placed by automatic annotation (unreviewed entries).

Member: ureidoglycolate lyase (EC 4.3.2.3). Genes: allA (DES43_1237, A0A011U8U4)
  (S)-ureidoglycolate = urea + glyoxylate [RHEA:11304]
